Protein modification > cysteine disulfide formation > endoplasmic reticulum > protein disulfide isomerase (PDI-M)
Populus trichocarpa, MapMan bin assignment (PLAZA 5.0)

Identifier: 18.12.1.2
Parent bin: Protein modification > cysteine disulfide formation > endoplasmic reticulum

Genes assigned to this bin (1):
- LOC7468535 (protein disulfide isomerase-like 2-3)
